One subsystem of EMBL GEMs Congregibacter litoralis KT71, a genome-scale metabolic model of Congregibacter litoralis KT71: 12 reactions and 6 genes.
The model file names no subsystems; reactions are grouped by the subsystem or pathway that their identifiers have in BiGG, VMH, KEGG or MetaCyc, so a group may be only a fragment of its pathway.

1. Murein D,D-carboxypeptidase (murein5p3p) (periplasm), EC 3.4.16.4
   H2O + Two linked disacharide pentapeptide and tripeptide murein units (uncrosslinked, middle of chain) => D-Alanine + Two linked disacharide tetrapeptide and tripeptide murein units (uncrosslinked, middle of chain)  (periplasm)
   Genes: WP_008293926.1

2. Murein L,D-carboxypeptidase (murein4p3p) (periplasm), EC 3.4.17.13
   H2O + Two linked disacharide tetrapeptide and tripeptide murein units (uncrosslinked, middle of chain) => D-Alanine + Two linked disacharide tripeptide murein units (uncrosslinked, middle of chain)  (periplasm)

3. Murein polymerizing transglycosylase
   2 Undecaprenyl-diphospho-N-acetylmuramoyl-(N-acetylglucosamine)-L-ala-D-glu-meso-2,6-diaminopimeloyl-D-ala-D-ala [cytosol] => 2 H+ [cytosol] + 2 Undecaprenyl diphosphate [cytosol] + Two linked disacharide pentapeptide murein units (uncrosslinked, middle of chain) [periplasm]
   Genes: WP_008292809.1 or WP_008293165.1 or (WP_008292809.1 and WP_008296380.1) or (WP_008293165.1 and WP_008296380.1)

4. Murein crosslinking transpeptidase 1A:(A2pm->D-ala) (periplasm)
   Two linked disacharide pentapeptide murein units (uncrosslinked, middle of chain) => D-Alanine + Two disacharide linked murein units, pentapeptide crosslinked tetrapeptide (A2pm->D-ala) (middle of chain)  (periplasm)
   Genes: WP_008292809.1 or WP_008293165.1 or WP_008293922.1 or WP_008294509.1

5. Murein D,D-carboxypeptidase (murein5px4p) (periplasm), EC 3.4.16.4
   H2O + Two disacharide linked murein units, pentapeptide crosslinked tetrapeptide (A2pm->D-ala) (middle of chain) => D-Alanine + Two disacharide linked murein units, tetrapeptide corsslinked tetrapeptide (A2pm->D-ala) (middle of chain)  (periplasm)
   Genes: WP_008293926.1

6. Murein crosslinking transpeptidase 1B:(A2pm->A2pm) (periplasm)
   Two linked disacharide pentapeptide murein units (uncrosslinked, middle of chain) => D-Alanyl-D-alanine + Two disacharide linked murein units, pentapeptide corsslinked tripeptide (A2pm->A2pm) (middle of chain)  (periplasm)
   Genes: WP_008292809.1 or WP_008293165.1

7. Murein D,D-carboxypeptidase (murein5p5p) (periplasm), EC 3.4.16.4
   H2O + Two linked disacharide pentapeptide murein units (uncrosslinked, middle of chain) => D-Alanine + Two linked disacharide pentapeptide and tetrapeptide murein units (uncrosslinked, middle of chain)  (periplasm)
   Genes: WP_008293926.1

8. Murein D,D-carboxypeptidase (murein5p4p) (periplasm), EC 3.4.16.4
   H2O + Two linked disacharide pentapeptide and tetrapeptide murein units (uncrosslinked, middle of chain) => D-Alanine + Two linked disacharide tetrapeptide murein units (uncrosslinked, middle of chain)  (periplasm)
   Genes: WP_008293926.1

9. Murein L,D-carboxypeptidase (murein4p4p) (periplasm), EC 3.4.17.13
   H2O + Two linked disacharide tetrapeptide murein units (uncrosslinked, middle of chain) => D-Alanine + Two linked disacharide tetrapeptide and tripeptide murein units (uncrosslinked, middle of chain)  (periplasm)

10. Murein polymerizing transglycosylase 2 (three linked units)
   Undecaprenyl-diphospho-N-acetylmuramoyl-(N-acetylglucosamine)-L-ala-D-glu-meso-2,6-diaminopimeloyl-D-ala-D-ala [cytosol] + Two linked disacharide pentapeptide murein units (uncrosslinked, middle of chain) [periplasm] => H+ [cytosol] + Undecaprenyl diphosphate [cytosol] + Three linked disacharide pentapeptide murein units (uncrosslinked, middle of chain) [periplasm]
   Genes: WP_008292809.1 or WP_008293165.1 or (WP_008292809.1 and WP_008296380.1) or (WP_008293165.1 and WP_008296380.1)

11. Murein crosslinking transpeptidase 1A:(A2pm->D-ala) (periplasm)
   Three linked disacharide pentapeptide murein units (uncrosslinked, middle of chain) => 2 D-Alanine + Three disacharide linked murein units (pentapeptide crosslinked tetrapeptide (A2pm->D-ala) tetrapeptide corsslinked tetrapeptide (A2pm->D-ala)) (middle of chain)  (periplasm)
   Genes: WP_008292809.1 or WP_008293165.1 or WP_008293922.1 or WP_008294509.1

12. Murein D,D-carboxypeptidase (murein5px4px4p) (periplasm), EC 3.4.16.4
   H2O + Three disacharide linked murein units (pentapeptide crosslinked tetrapeptide (A2pm->D-ala) tetrapeptide corsslinked tetrapeptide (A2pm->D-ala)) (middle of chain) => D-Alanine + Three disacharide linked murein units (tetrapeptide crosslinked tetrapeptide (A2pm->D-ala) & tetrapeptide corsslinked tetrapeptide (A2pm->D-ala)) (middle of chain)  (periplasm)
   Genes: WP_008293926.1

Genes: WP_008292809.1, WP_008293165.1, WP_008293922.1, WP_008294509.1, WP_008293926.1, WP_008296380.1

Subsystem: Murein Biosynthesis